Pyrimidine metabolism in Aciduliprofundum boonei T469
Subsystem of KBase model GCF_000025665.1, a genome-scale metabolic model of Aciduliprofundum boonei T469. It holds 24 reactions and 16 genes.
The model file names no subsystems; reactions are grouped by the subsystem or pathway that their identifiers have in BiGG, VMH, KEGG or MetaCyc, so a group may be only a fragment of its pathway.

1. ATP:CMP phosphotransferase (rxn00364_c0), EC 2.7.4.14, 2.7.4.25
   ATP + CMP + H+ ⇌ ADP + CDP  (cytosol)
   Genes: cmk [ABOO_RS07565]
   KEGG R00512

2. ATP:CDP phosphotransferase (rxn00409_c0), EC 2.7.4.6
   ATP + CDP ⇌ ADP + CTP  (cytosol)
   Genes: ndk [ABOO_RS06265]
   KEGG R00570

3. 2'-Deoxyuridine 5'-triphosphate:oxydized-thioredoxin 2'-oxidoreductase (rxn05235_c0), EC 1.17.4.2
   CTP + trdrd → H2O + dCTP + trdox  (cytosol)
   Genes: ABOO_RS02575
   KEGG R02022

4. ATP:dCDP phosphotransferase (rxn01673_c0), EC 2.7.4.6
   ATP + dCDP ⇌ ADP + dCTP  (cytosol)
   Genes: ndk [ABOO_RS06265]
   KEGG R02326

5. NADPH:oxidized-thioredoxin oxidoreductase (rxn05289_c0), EC 1.6.4.5, 1.8.1.9
   NADPH + H+ + trdox ⇌ NADP + trdrd  (cytosol)
   Genes: ABOO_RS06510 and ABOO_RS06455
   KEGG R02016

6. 2'-Deoxyuridine 5'-triphosphate:oxydized-thioredoxin 2'-oxidoreductase (rxn05236_c0), EC 1.17.4.2
   UTP + trdrd → H2O + dUTP + trdox  (cytosol)
   Genes: ABOO_RS02575
   KEGG R02023

7. ATP:dUDP phosphotransferase (rxn01678_c0), EC 2.7.4.6
   ATP + dUDP ⇌ ADP + dUTP  (cytosol)
   Genes: ndk [ABOO_RS06265]
   KEGG R02331

8. UTP:ammonia ligase(ADP-forming) (rxn00410_c0), EC 6.3.4.2
   ATP + NH3 + UTP ⇌ ADP + Phosphate + CTP + 2 H+  (cytosol)
   Genes: pyrG [ABOO_RS03975]
   KEGG R00571

9. ATP:dCMP phosphotransferase (rxn01219_c0), EC 2.7.4.14, 2.7.4.25
   ATP + H+ + dCMP ⇌ ADP + dCDP  (cytosol)
   Genes: cmk [ABOO_RS07565]
   KEGG R01665

10. dCMP aminohydrolase (rxn01217_c0), EC 3.5.4.12
   H2O + H+ + dCMP → NH3 + dUMP  (cytosol)
   Genes: ABOO_RS01755
   KEGG R01663

11. 5,10-methylenetetrahydrofolate,NADPH:dUMP C-methyltransferase (rxn04464_c0), EC 2.1.1.148
   5-10-Methylenetetrahydrofolate + dUMP + FADH2 → FAD + H+ + Tetrahydrofolate + dTMP  (cytosol)
   KEGG R06613

12. ATP:dTMP phosphotransferase (rxn01513_c0), EC 2.7.4.12, 2.7.4.13, 2.7.4.9
   ATP + H+ + dTMP ⇌ ADP + dTDP  (cytosol)
   Genes: tmk [ABOO_RS02285]
   KEGG R02094

13. ATP:dTDP phosphotransferase (rxn01512_c0), EC 2.7.4.6
   ATP + dTDP ⇌ ADP + TTP  (cytosol)
   Genes: ndk [ABOO_RS06265]
   KEGG R02093

14. Orotidine-5'-phosphate:diphosphate phospho-alpha-D-ribosyl-transferase (rxn01362_c0), EC 2.4.2.10
   PRPP + Orotate → PPi + H+ + Orotidylic acid  (cytosol)
   Genes: pyrE [ABOO_RS05910]
   KEGG R01870

15. orotidine-5'-phosphate carboxy-lyase (UMP-forming) (rxn00710_c0), EC 4.1.1.23
   H+ + Orotidylic acid → CO2 + UMP  (cytosol)
   Genes: pyrF [ABOO_RS05755]
   KEGG R00965

16. (S)-Dihydroorotate amidohydrolase (rxn01465_c0), EC 3.5.2.3
   H2O + S-Dihydroorotate ⇌ H+ + N-Carbamoyl-L-aspartate  (cytosol)
   Genes: ABOO_RS07310
   KEGG R01993

17. ITP:cytidine 5'-phosphotransferase (rxn00707_c0), EC 2.7.1.48
   ITP + Cytidine ⇌ CMP + H+ + IDP  (cytosol)
   Genes: cmk [ABOO_RS07565]
   KEGG R00962

18. Carbamoyl-phosphate:L-aspartate carbamoyltransferase (rxn01018_c0), EC 2.1.3.2
   L-Aspartate + Carbamoylphosphate → Phosphate + H+ + N-Carbamoyl-L-aspartate  (cytosol)
   Genes: pyrB [ABOO_RS05670] or pyrI [ABOO_RS05665]
   KEGG R01397

19. Deoxycytidine aminohydrolase (rxn01800_c0), EC 3.5.4.14, 3.5.4.5
   H2O + H+ + Deoxycytidine → NH3 + Deoxyuridine  (cytosol)
   Genes: cdd [ABOO_RS07020]
   KEGG R02485

20. Cytidine aminohydrolase (rxn01368_c0), EC 3.5.4.5
   H2O + H+ + Cytidine → NH3 + Uridine  (cytosol)
   Genes: cdd [ABOO_RS07020]
   KEGG R01878

21. Uridine:phosphate alpha-D-ribosyltransferase (rxn01366_c0), EC 2.4.2.2, 2.4.2.3
   Phosphate + Uridine ⇌ Uracil + Ribose 1-phosphate  (cytosol)
   Genes: udp [ABOO_RS03000]
   KEGG R01876

22. uracil hydro-lyase (adding D-ribose 5-phosphate;pseudouridine-5'-phosphate-forming) (rxn00776_c0), EC 3.2.-.-, 4.2.1.70
   Uracil + ribose-5-phosphate → H2O + Pseudouridine 5'-phosphate  (cytosol)
   Genes: ABOO_RS07715
   KEGG R01055

23. ATP:UDP phosphotransferase (rxn00117_c0), EC 2.7.4.6
   ATP + UDP ⇌ ADP + UTP  (cytosol)
   Genes: ndk [ABOO_RS06265]
   KEGG R00156

24. UTP:L-glutamine amido-ligase (ADP-forming) (rxn00412_c0), EC 6.3.4.2
   H2O + ATP + L-Glutamine + UTP → ADP + Phosphate + L-Glutamate + CTP + 2 H+  (cytosol)
   Genes: pyrG [ABOO_RS03975]
   KEGG R00573

Genes: cmk, ndk, ABOO_RS02575, pyrF, ABOO_RS01755, pyrE, ABOO_RS07310, ABOO_RS07715, pyrG, pyrB, pyrI, udp, cdd, tmk, ABOO_RS06510, ABOO_RS06455